Pyridoxal 5'-phosphate biosynthesis in Desulfomonile tiedjei DSM 6799

Class: Cofactor biosynthesis. Proteins placed by automatic annotation (unreviewed entries).

Member: pyridoxal 5'-phosphate synthase (glutamine hydrolyzing) (EC 4.3.3.6). Genes: pdxS (Desti_0176, I4C031)
  aldehydo-D-ribose 5-phosphate + D-glyceraldehyde 3-phosphate + L-glutamine = pyridoxal 5'-phosphate + L-glutamate + phosphate + 3 H2O + H(+) [RHEA:31507]
Member: pyridoxal 5'-phosphate synthase (glutamine hydrolyzing) (EC 4.3.3.6); glutaminase (EC 3.5.1.2). Genes: pdxT (Desti_0177, I4C032)
  aldehydo-D-ribose 5-phosphate + D-glyceraldehyde 3-phosphate + L-glutamine = pyridoxal 5'-phosphate + L-glutamate + phosphate + 3 H2O + H(+) [RHEA:31507]
  L-glutamine + H2O = L-glutamate + NH4(+) [RHEA:15889]
